Pyridoxine 5'-phosphate biosynthesis in Algoriphagus boritolerans DSM 17298 = JCM 18970

Class: Cofactor biosynthesis. Proteins placed by automatic annotation (unreviewed entries).

Sub-pathway: pyridoxine 5'-phosphate from D-erythrose 4-phosphate
Step 5 of 5: pyridoxine 5'-phosphate synthase (EC 2.6.99.2). Genes: pdxJ (SAMN03080598_02666, A0A1H5XTG1)
  3-amino-2-oxopropyl phosphate + 1-deoxy-D-xylulose 5-phosphate = pyridoxine 5'-phosphate + phosphate + 2 H2O + H(+) [RHEA:15265]
